# Cagra.3807s0032 targets

Organism: Capsella grandiflora
Source: PlantRegMap
Method: promoter scan with the factor's binding motif, no further support

Genes with the motif in their promoter (140):
Cagra.0003s0002, Cagra.0007s0063, Cagra.0007s0074, Cagra.0068s0005, Cagra.0086s0008, Cagra.0086s0033, Cagra.0094s0033, Cagra.0096s0088, Cagra.0114s0014, Cagra.0114s0057, Cagra.0133s0126, Cagra.0154s0020, Cagra.0202s0001, Cagra.0202s0054, Cagra.0216s0024, Cagra.0239s0002, Cagra.0248s0087, Cagra.0410s0002, Cagra.0448s0017, Cagra.0535s0006, Cagra.0551s0041, Cagra.0568s0192, Cagra.0570s0039, Cagra.0605s0037, Cagra.0605s0059,
Cagra.0612s0108, Cagra.0690s0053, Cagra.0716s0093, Cagra.0751s0017, Cagra.0799s0057, Cagra.0799s0106, Cagra.0808s0010, Cagra.0884s0009, Cagra.0894s0008, Cagra.0906s0002, Cagra.0925s0044, Cagra.0943s0002, Cagra.0993s0001, Cagra.10085s0002, Cagra.1013s0054, Cagra.10198s0008, Cagra.1036s0025, Cagra.10399s0001, Cagra.10445s0007, Cagra.10702s0006, Cagra.1085s0033, Cagra.1138s0002, Cagra.11546s0017, Cagra.11603s0002, Cagra.1232s0007,
Cagra.1317s0081, Cagra.1365s0115, Cagra.1372s0022, Cagra.1451s0014, Cagra.15036s0063, Cagra.1508s0020, Cagra.1582s0018, Cagra.15861s0001, Cagra.1601s0001, Cagra.1642s0018, Cagra.1645s0004, Cagra.1671s0077, Cagra.1671s0104, Cagra.1671s0138, Cagra.1695s0011, Cagra.1725s0135, Cagra.1725s0141, Cagra.1772s0023, Cagra.1777s0037, Cagra.18080s0002, Cagra.1873s0002, Cagra.18779s0003, Cagra.1890s0001, Cagra.2007s0016, Cagra.20881s0001,
Cagra.20943s0002, Cagra.2098s0019, Cagra.21079s0007, Cagra.2117s0071, Cagra.2179s0053, Cagra.2236s0020, Cagra.2238s0059, Cagra.2238s0089, Cagra.2238s0090, Cagra.2240s0014, Cagra.2248s0011, Cagra.2306s0018, Cagra.2374s0021, Cagra.2438s0005, Cagra.2438s0017, Cagra.24612s0001, Cagra.25155s0003, Cagra.2519s0017, Cagra.2519s0024, Cagra.2564s0020, Cagra.2622s0027, Cagra.2622s0032, Cagra.2784s0001, Cagra.2961s0051, Cagra.2991s0028,
Cagra.3285s0010, Cagra.3373s0049, Cagra.3380s0005, Cagra.3474s0009, Cagra.3501s0124, Cagra.3517s0028, Cagra.3517s0033, Cagra.3528s0020, Cagra.3544s0002, Cagra.3706s0045, Cagra.3807s0004, Cagra.3807s0062, Cagra.4031s0025, Cagra.4243s0013, Cagra.4306s0001, Cagra.4327s0006, Cagra.4586s0010, Cagra.4622s0001, Cagra.4622s0011, Cagra.4764s0002, Cagra.4894s0020, Cagra.4909s0043, Cagra.5118s0005, Cagra.5224s0009, Cagra.5323s0009,
Cagra.5380s0002, Cagra.5414s0031, Cagra.5588s0021, Cagra.5959s0003, Cagra.6624s0007, Cagra.6624s0021, Cagra.6652s0005, Cagra.6863s0001, Cagra.6943s0009, Cagra.6943s0010, Cagra.6952s0008, Cagra.7100s0001, Cagra.7720s0001, Cagra.9217s0020, Cagra.9598s0003
